Organism: Nematostella vectensis. Proteins placed by automatic annotation (unreviewed entries).

Sub-pathway: D-ribose 5-phosphate from beta-D-ribopyranose
Step 2 of 2: ribokinase (EC 2.7.1.15). Genes: NEMVEDRAFT_v1g199933 (A7RP08), NEMVEDRAFT_v1g235350 (A7SEN7)
  D-ribose + ATP = D-ribose 5-phosphate + ADP + H(+) [RHEA:13697]

Pathway: D-ribose degradation (carbohydrate metabolism) in Nematostella vectensis.
